Chorismate biosynthesis in Anaerococcus hydrogenalis ACS-025-V-Sch4

Class: Metabolic intermediate biosynthesis. Proteins placed by automatic annotation (unreviewed entries).

Sub-pathway: chorismate from D-erythrose 4-phosphate and phosphoenolpyruvate
Step 3 of 7: 3-dehydroquinate dehydratase (EC 4.2.1.10). Genes: aroQ (HMPREF9246_1856, F0H2V9)
  3-dehydroquinate = 3-dehydroshikimate + H2O [RHEA:21096]
Step 5 of 7: shikimate kinase (EC 2.7.1.71). Genes: aroK (HMPREF9246_1857, F0H2W0)
  shikimate + ATP = 3-phosphoshikimate + ADP + H(+) [RHEA:13121]
Step 6 of 7: 3-phosphoshikimate 1-carboxyvinyltransferase (EC 2.5.1.19). Genes: aroA (HMPREF9246_1858, F0H2W1)
  3-phosphoshikimate + phosphoenolpyruvate = 5-O-(1-carboxyvinyl)-3-phosphoshikimate + phosphate [RHEA:21256]
